Organism: Chitinophaga oryziterrae. Proteins placed by automatic annotation (unreviewed entries).

Member: UDP-3-O-(3-hydroxymyristoyl)glucosamine N-acyltransferase (EC 2.3.1.191). Genes: lpxD (GO495_23710, A0A6N8JHI9)
  a UDP-3-O-[(3R)-3-hydroxyacyl]-alpha-D-glucosamine + a (3R)-hydroxyacyl-[ACP] = a UDP-2-N,3-O-bis[(3R)-3-hydroxyacyl]-alpha-D-glucosamine + holo-[ACP] + H(+) [RHEA:53836]

Pathway: LPS lipid A biosynthesis (bacterial outer membrane biogenesis) in Chitinophaga oryziterrae.
